Organism: Fusarium acutatum. Proteins placed by automatic annotation (unreviewed entries).

Sub-pathway: L-glutamate from L-proline
Step 2 of 2: L-glutamate gamma-semialdehyde dehydrogenase (EC 1.2.1.88). Genes: FACUT_5807 (A0A8H4JUU2), FACUT_1090 (A0A8H4K5T7), FACUT_6591 (A0A8H4NFV8)
  L-glutamate 5-semialdehyde + NAD(+) + H2O = L-glutamate + NADH + 2 H(+) [RHEA:30235]

Pathway: L-proline degradation into L-glutamate (amino-acid degradation) in Fusarium acutatum.
